MapMan bin: Chromatin organisation > post-translational histone modification > histone acetylation > NuA4 histone acetyltransferase complex > Piccolo module > methylation reader component ING1
Species: Setaria italica
Database: MapMan bin assignment (PLAZA 5.0)
Identifier: 12.3.1.1.1.4
Parent bin: Chromatin organisation > post-translational histone modification > histone acetylation > NuA4 histone acetyltransferase complex > Piccolo module

Genes assigned to this bin (2):
- Seita.9G092800
- Seita.9G543200
